Heme O biosynthesis in Brevibacterium casei

Class: Porphyrin-containing compound metabolism. Proteins placed by automatic annotation (unreviewed entries).

Sub-pathway: heme O from protoheme
Step 1 of 1: heme o synthase (EC 2.5.1.141). Genes: ctaB (I6H47_12760, A0A7T3ZXY2)
  heme b + (2E,6E)-farnesyl diphosphate + H2O = Fe(II)-heme o + diphosphate [RHEA:28070]
